Organism: Physcomitrium patens
Source: MapMan bin assignment (MapMan store resource 542)

Genes assigned to this bin (2):
- pp3c11_22820v3.1
- pp3c7_280v3.1

MapMan bin: Protein homeostasis > autophagy > phagophore expansion > ATG8-phosphatidylethanolamine conjugation system > ATG8-maturation peptidase (ATG4)
Identifier: 19.3.3.4.2
Parent bin: Protein homeostasis > autophagy > phagophore expansion > ATG8-phosphatidylethanolamine conjugation system
